Carbohydrate metabolism > starch metabolism > biosynthesis > ADP-glucose pyrophosphorylase complex > large subunit APL
Zea mays, MapMan bin assignment (MapMan store resource 537)

Identifier: 3.2.2.3.1
Parent bin: Carbohydrate metabolism > starch metabolism > biosynthesis > ADP-glucose pyrophosphorylase complex

Genes assigned to this bin (2):
- LOC100125657 (glucose-1-phosphate adenylyltransferase large subunit 3 precursor-like)
- LOC100101531 (plastid ADP-glucose pyrophosphorylase large subunit)
